Pathway: Protein export - Providencia alcalifaciens
KEGG pathway pala03060
Organism: Providencia alcalifaciens (Prokaryotes > Bacteria > Enterobacteria > Providencia)
Projected from a reference pathway through KEGG orthologs, so not all of it need apply to this organism.
Class: Genetic Information Processing > Folding, sorting and degradation

## Genes
CO695_05510: preprotein translocase subunit SecY [K03076]
CO695_02965: preprotein translocase subunit SecE [K03073]
CO695_06255: preprotein translocase subunit SecG [K03075]
secD (CO695_01405): protein translocase subunit SecD [K03072]
secF (CO695_01400): protein translocase subunit SecF [K03074]
CO695_01410: preprotein translocase subunit YajC [K03210]
CO695_04720: membrane protein insertase YidC [K03217]
CO695_10025: preprotein translocase subunit SecA [K03070; EC 7.4.2.8]
CO695_04970: protein-export chaperone SecB [K03071]
CO695_10020: secA regulator SecM [K13301]
CO695_00235: signal recognition particle protein [K03106; EC 3.6.5.4]
ffs (CO695_01170): signal recognition particle sRNA small type [K01983]
CO695_07270: signal recognition particle-docking protein FtsY [K03110]
CO695_02030: twin-arginine translocase TatA/TatE family subunit [K03116]
CO695_02025: twin-arginine translocase subunit TatB [K03117]
tatC (CO695_02020): twin-arginine translocase subunit TatC [K03118]
CO695_11020: signal peptidase I [K03100; EC 3.4.21.89]
lspA (CO695_01560): lipoprotein signal peptidase [K03101; EC 3.4.23.36]
